Tetrahydrofolate interconversion in Loxodonta africana

Class: One-carbon metabolism. Proteins placed by automatic annotation (unreviewed entries).

Member: glycine hydroxymethyltransferase (EC 2.1.2.1). Genes: SHMT1 (G3T3D0), SHMT2 (G3T7N9)
  (6R)-5,10-methylene-5,6,7,8-tetrahydrofolate + glycine + H2O = (6S)-5,6,7,8-tetrahydrofolate + L-serine [RHEA:15481]
Member: methylenetetrahydrofolate reductase (NADPH) (EC 1.5.1.53); methylenetetrahydrofolate reductase [NAD(P)H] (EC 1.5.1.20). Genes: ENSLAFG00000011008.2 (G3T6N6)
  (6S)-5-methyl-5,6,7,8-tetrahydrofolate + NADP(+) = (6R)-5,10-methylene-5,6,7,8-tetrahydrofolate + NADPH + H(+) [RHEA:19817]
Member: methenyltetrahydrofolate cyclohydrolase (EC 3.5.4.9); formate--tetrahydrofolate ligase (EC 6.3.4.3). Genes: ENSLAFG00000018519.3 (G3TKZ3)
  (6R)-5,10-methenyltetrahydrofolate + H2O = (6R)-10-formyltetrahydrofolate + H(+) [RHEA:23700]
  (6S)-5,6,7,8-tetrahydrofolate + formate + ATP = (6R)-10-formyltetrahydrofolate + ADP + phosphate [RHEA:20221]
Other members. Genes: ENSLAFG00000001635.3 (G3SNX8)
